Purine salvage in Proteiniphilum saccharofermentans M36

Genome GCF_900095135.1 (Bacteroidota); 4 of 5 orthologous groups present.

- XapA, Purine nucleoside phosphorylase (COG0005; EC 2.4.2.1): PSM36_RS13845 (WP_076931429.1, 270 aa)
- Apt, Adenine/guanine phosphoribosyltransferases (COG0503; EC 2.4.2.7): PSM36_RS00255 (WP_019538136.1, 174 aa)
- HptA, Hypoxanthine-guanine phosphoribosyltransferase (COG0634; EC 2.4.2.8): PSM36_RS04930 (WP_076929347.1, 178 aa)
- Hpt1, Hypoxanthine phosphoribosyltransferase (COG2236; EC  2.4.2.8;EC 2.4.2.22): PSM36_RS05210 (WP_076929448.1, 133 aa)
Not found in this genome: DeoD (COG0813)
